Isopentenyl diphosphate biosynthesis via mevalonate pathway in Aaosphaeria arxii CBS 175.79

Class: Isoprenoid biosynthesis. Proteins placed by automatic annotation (unreviewed entries).

Sub-pathway: isopentenyl diphosphate from (R)-mevalonate
Step 1 of 3: mevalonate kinase (EC 2.7.1.36). Genes: BU24DRAFT_462126 (A0A6A5XRH2)
  (R)-mevalonate + ATP = (R)-5-phosphomevalonate + ADP + H(+) [RHEA:17065]
Step 2 of 3: phosphomevalonate kinase (EC 2.7.4.2). Genes: BU24DRAFT_418124 (A0A6A5Y221)
  (R)-5-phosphomevalonate + ATP = (R)-5-diphosphomevalonate + ADP [RHEA:16341]
Step 3 of 3: diphosphomevalonate decarboxylase (EC 4.1.1.33). Genes: BU24DRAFT_244002 (A0A6A5XKB8)
  (R)-5-diphosphomevalonate + ATP = isopentenyl diphosphate + ADP + CO2 + phosphate [RHEA:23732]

Not placed at a step:
Other members. Genes: BU24DRAFT_423394 (A0A6A5XMI7)
